Organism: Magnetovibrio blakemorei. Proteins placed by automatic annotation (unreviewed entries).

Sub-pathway: ADP-L-glycero-beta-D-manno-heptose from D-glycero-beta-D-manno-heptose 7-phosphate
Step 3 of 4: D-glycero-beta-D-manno-heptose 1-phosphate adenylyltransferase (EC 2.7.7.70); D-glycero-beta-D-manno-heptose-7-phosphate kinase (EC 2.7.1.167). Genes: hldE (BEN30_12125, A0A1E5Q6H7)
  D-glycero-beta-D-manno-heptose 1-phosphate + ATP + H(+) = ADP-D-glycero-beta-D-manno-heptose + diphosphate [RHEA:27465]
  D-glycero-beta-D-manno-heptose 7-phosphate + ATP = D-glycero-beta-D-manno-heptose 1,7-bisphosphate + ADP + H(+) [RHEA:27473]
Step 4 of 4: ADP-glyceromanno-heptose 6-epimerase (EC 5.1.3.20). Genes: hldD (BEN30_09975, A0A1E5Q7F3)
  ADP-D-glycero-beta-D-manno-heptose = ADP-L-glycero-beta-D-manno-heptose [RHEA:17577]

Pathway: ADP-L-glycero-beta-D-manno-heptose biosynthesis (nucleotide-sugar biosynthesis) in Magnetovibrio blakemorei.
